Pyrimidine synthesis in Alcaligenes faecalis ZD02
Subsystem of AGORA2 Alcaligenes faecalis ZD02, a genome-scale metabolic model of Alcaligenes faecalis ZD02, version 2.01. It holds 9 reactions and 16 genes.

reaction | equation | compartment | EC | gene rule | PMID
CBPS: Carbamoyl-Phosphate Synthase (Glutamine-Hydrolysing) | 2 ATP + L-glutamine + H2O + Bicarbonate => 2 ADP + Carbamoyl phosphate + L-glutamate + 2 H+ + phosphate | cytosol | 6.3.5.5 | Alcaligenes_faecalis_ZD02__.RAST.CDS.1254 and Alcaligenes_faecalis_ZD02__.RAST.CDS.1255 | -
ASPCT: aspartate carbamoyltransferase | L-aspartate + Carbamoyl phosphate => N-Carbamoyl-L-aspartate + H+ + phosphate | cytosol | 2.1.3.2 | Alcaligenes_faecalis_ZD02__.RAST.CDS.281 | -
DHORTS: Dihydroorotase | (S)-dihydroorotate + H2O <=> N-Carbamoyl-L-aspartate + H+ | cytosol | 3.5.2.3 | Alcaligenes_faecalis_ZD02__.RAST.CDS.3499 or Alcaligenes_faecalis_ZD02__.RAST.CDS.981 | -
CTPS2: CTP Synthase (Glutamine) | ATP + L-glutamine + H2O + UTP => ADP + CTP + L-glutamate + 2 H+ + phosphate | cytosol | 6.3.4.2 | Alcaligenes_faecalis_ZD02__.RAST.CDS.644 | -
DHORD2: dihydoorotic acid dehydrogenase (quinone8) | (S)-dihydroorotate + Ubiquinone-8 => Orotate + Ubiquinol-8 | cytosol | 1.3.5.2 | Alcaligenes_faecalis_ZD02__.RAST.CDS.955 | -
OROTPT: Orotidine-5-phosphate pyrophosphate phosphoribosyltransferase | Orotate + 5-Phospho-alpha-D-ribose 1-diphosphate => Orotidine 5-phosphate + Diphosphate | cytosol | 2.4.2.10 | Alcaligenes_faecalis_ZD02__.RAST.CDS.2739 | -
OMPDC: Orotidine-5-Phosphate Decarboxylase | H+ + Orotidine 5-phosphate => CO2 + UMP | cytosol | 4.1.1.23 | Alcaligenes_faecalis_ZD02__.RAST.CDS.3018 | -
DHORD5: dihydroorotic acid (menaquinone-8) | (S)-dihydroorotate + Menaquinone 8 => Menaquinol 8 + Orotate | cytosol | 1.3.5.2 | Alcaligenes_faecalis_ZD02__.RAST.CDS.955 | -
YUMPS: yUMP synthetase | alpha-D-Ribose 5-phosphate + uracil <=> H2O + Pseudouridine 5-phosphate | cytosol | 4.2.1.70 | ((Alcaligenes_faecalis_ZD02__.RAST.CDS.158 or Alcaligenes_faecalis_ZD02__.RAST.CDS.210) and Alcaligenes_faecalis_ZD02__.RAST.CDS.1055) or (unknown gene and Alcaligenes_faecalis_ZD02__.RAST.CDS.689 and Alcaligenes_faecalis_ZD02__.RAST.CDS.1068 and unknown gene and Alcaligenes_faecalis_ZD02__.RAST.CDS.2161 and Alcaligenes_faecalis_ZD02__.RAST.CDS.1060) | -

Genes: Alcaligenes_faecalis_ZD02__.RAST.CDS.281, Alcaligenes_faecalis_ZD02__.RAST.CDS.1254, Alcaligenes_faecalis_ZD02__.RAST.CDS.1255, Alcaligenes_faecalis_ZD02__.RAST.CDS.644, Alcaligenes_faecalis_ZD02__.RAST.CDS.955, Alcaligenes_faecalis_ZD02__.RAST.CDS.3499, Alcaligenes_faecalis_ZD02__.RAST.CDS.981, Alcaligenes_faecalis_ZD02__.RAST.CDS.3018, Alcaligenes_faecalis_ZD02__.RAST.CDS.2739, Alcaligenes_faecalis_ZD02__.RAST.CDS.158, Alcaligenes_faecalis_ZD02__.RAST.CDS.210, Alcaligenes_faecalis_ZD02__.RAST.CDS.1055, Alcaligenes_faecalis_ZD02__.RAST.CDS.689, Alcaligenes_faecalis_ZD02__.RAST.CDS.1068, Alcaligenes_faecalis_ZD02__.RAST.CDS.2161, Alcaligenes_faecalis_ZD02__.RAST.CDS.1060